Clusters of the STRING functional association network
Organism: Drosophila melanogaster

Protein insertion into mitochondrial inner membrane, and Protein maturation by protein folding: CG14270, Tim10, Tim9a, CG9065, Tim9b, Tim13, CG31229, CG7950, CG13018, CG34132, CG42497, Alr, Tim8
Tim10-like: Tim10, Tim9a, Tim9b, Tim13, CG34132, CG42497, Tim8
Mitochondrial outer membrane translocase complex: mge, Tom70, CG9393, tomboy20, tomboy40, CG7639, Tom20, Tom40, Tom7, CG4520
Mitochondrial outer membrane translocase complex: mge, Tom70, Tom20, Tom40, Tom7
MICOS complex: CG15296, CG13564, CG12479, QIL1, Chchd3, CG14929, CG43327, CG43328, Mitofilin, CG5903
MICOS complex: CG12479, QIL1, Chchd3, Mitofilin, CG5903
Mixed, incl. Iron-sulfur cluster assembly, and Heme biosynthetic process: CG32819, CG32857, bcn92, fh, CG2909, l(3)02640, ABCB7, CG14407, galla-2, CG32500, CG4858, Mms19, Nfs1, CG6523, CIAPIN1, CG17904, CG8043, IscU, Uros2, Hmt-1, Irp-1A, CG31126, Ppox, CG13623, sosie, CG3368, mfrn, FeCH, Ciao1, CG33672, dare, Urod, CG33658, Fdx2, Fdx1, CG32579, MagR, Pbgs, Uros1, Qtzl, galla-1, mal, CG6115, Coprox
Iron-sulfur cluster assembly, and Electron transport from NADPH to Ferredoxin: CG32819, CG32857, bcn92, fh, CG2909, ABCB7, CG14407, galla-2, CG32500, CG4858, Mms19, Nfs1, CG6523, CIAPIN1, CG17904, CG8043, IscU, Irp-1A, CG31126, CG13623, mfrn, Ciao1, CG33672, dare, Fdx2, Fdx1, CG32579, MagR, Qtzl, galla-1, mal, CG6115
Iron-sulfur cluster assembly, and Electron transport from NADPH to Ferredoxin: bcn92, fh, ABCB7, CG14407, galla-2, CG4858, Mms19, Nfs1, CG6523, CIAPIN1, CG17904, CG8043, IscU, Irp-1A, CG31126, CG13623, mfrn, Ciao1, CG33672, dare, Fdx2, Fdx1, CG32579, MagR, galla-1, mal
Mitochondrial iron-sulfur cluster biogenesis, and Cellular iron ion homeostasis: bcn92, fh, ABCB7, CG14407, CG4858, Nfs1, CG6523, CIAPIN1, CG8043, IscU, Irp-1A, CG31126, CG13623, mfrn, CG33672, dare, Fdx2, Fdx1, MagR, mal
Mitochondrial iron-sulfur cluster biogenesis, and BolA protein: bcn92, fh, CG14407, Nfs1, CG6523, CIAPIN1, CG8043, CG31126, CG13623, CG33672, dare, Fdx2, Fdx1, MagR
Mitochondrial iron-sulfur cluster biogenesis: bcn92, fh, Nfs1, CG8043, CG13623, Fdx1, MagR
CIA complex, and MIP18 family: galla-2, Mms19, CG17904, Ciao1, galla-1
Mixed, incl. Cysteine desulfurase activity, and Protein of unknown function DUF4804: CG32819, CG32857, CG2909, CG32500, Qtzl, CG6115
Heme biosynthesis: l(3)02640, Uros2, Ppox, FeCH, Urod, Pbgs, Uros1, Coprox
Pyrimidine metabolism, and Purine metabolism: CNBP, CG18128, Ak2, cN-IIIB, nmdyn-D6, CG6951, Adgf-B, Ak1, CG11811, CG17224, CG10581, CG8891, CG8349, Apf, RnrL, dUTPase, Adat1, CG31793, Ada, nmdyn-D7, CG5276, Adk1, Adgf-D, AdSL, AdSS, Cmpk, CG6330, Mesh1, CG15547, l(2)k01209, NT5E-2, CG30103, Adgf-E, Ak6, RnrS, qvr, CG3788, kri, CG5757, CG42249, CG8360, CG8353, NTPase, Pde1c, mbl, Adar, Ak3, CG11883, veil, CG32549, AMPdeam, Pde11, bur, Pde8, CTPsyn, awd, Aprt, Adk2, ras
Pyrimidine metabolism, and Purine ribonucleoside monophosphate metabolic process: CG18128, Ak2, cN-IIIB, nmdyn-D6, CG6951, Ak1, CG11811, CG17224, CG10581, CG8891, CG8349, Apf, RnrL, dUTPase, CG31793, nmdyn-D7, CG5276, Adk1, AdSL, AdSS, Cmpk, CG6330, Mesh1, CG15547, l(2)k01209, NT5E-2, CG30103, Ak6, RnrS, CG3788, kri, CG5757, CG42249, CG8360, CG8353, NTPase, Pde1c, Ak3, CG11883, veil, CG32549, AMPdeam, Pde11, bur, Pde8, CTPsyn, awd, Aprt, Adk2, ras
Pyrimidine metabolism, and Purine ribonucleoside monophosphate biosynthetic process: CG18128, Ak2, cN-IIIB, CG6951, Ak1, CG17224, CG8891, CG8349, dUTPase, CG5276, Adk1, AdSL, AdSS, CG6330, l(2)k01209, NT5E-2, CG30103, Ak6, CG3788, kri, CG5757, CG42249, CG8360, CG8353, Pde1c, CG11883, veil, CG32549, AMPdeam, Pde11, bur, Pde8, Aprt, Adk2, ras
Mixed, incl. AMP metabolic process, and 3,5-cyclic-AMP phosphodiesterase activity: Ak2, cN-IIIB, Ak1, CG8891, CG5276, Adk1, AdSL, AdSS, NT5E-2, CG30103, Ak6, CG42249, Pde1c, CG11883, veil, AMPdeam, Pde11, bur, Pde8, Aprt, Adk2, ras
AMP metabolic process, and cGMP effects: cN-IIIB, CG8891, CG5276, Adk1, AdSL, AdSS, NT5E-2, CG30103, CG42249, Pde1c, CG11883, veil, AMPdeam, Pde11, bur, ras
Mixed, incl. 5-Nucleotidase/apyrase, and cGMP effects: cN-IIIB, CG8891, CG5276, CG30103, CG42249, Pde1c, CG11883, veil, Pde11, bur, ras
5-Nucleotidase/apyrase: CG5276, CG30103, CG42249, CG11883, veil
De novo AMP biosynthetic process, and Purine nucleotide salvage: Adk1, AdSL, AdSS, NT5E-2, AMPdeam
Adenylate kinase activity, and Nucleobase binding: Ak2, Ak1, Ak6, Aprt, Adk2
Pyrimidine ribonucleoside catabolic process, and Pyrimidine deoxyribonucleotide metabolic process: CG18128, CG6951, CG17224, CG8349, dUTPase, CG6330, l(2)k01209, CG3788, kri, CG5757, CG8360, CG8353, CG32549
Pyrimidine ribonucleoside catabolic process: CG18128, CG17224, CG8349, CG3788, CG8360, CG8353
Interconversion of nucleotide di- and triphosphates, and Nucleoside diphosphate kinase: nmdyn-D6, CG11811, CG10581, RnrL, CG31793, nmdyn-D7, Cmpk, Mesh1, RnrS, NTPase, Ak3, awd
Ribonucleoside-diphosphate reductase activity, and Nucleoside diphosphate kinase: CG10581, RnrL, nmdyn-D7, RnrS, Ak3, awd
Cytosolic small ribosomal subunit: RpS14b, RpS6, RpS24, RpS10b, RpS17, RpS5b, RpS19b, RpS28a, RpS7, RpS21, RpL9, RpL11, RpS16
Mixed, incl. Ribosomal_S19e, and Plectin/S10 domain: RpS10b, RpS17, RpS19b, RpS7, RpL11, RpS16
Adenosine/AMP deaminase N-terminal, and Adenosine deaminase/editase: Adgf-B, Adat1, Adgf-D, Adgf-E, Adar
Nucleoside transport, and Protein FAM234: Ent1, Adgf-C, CNT2, CNT1, CG6184, Ent3
Cyclic nucleotide metabolic process, and DARPP-32 events: ACXD, Ras64B, rut, amn, Galphaf, Pkg21D, CG4839, ACXB, pkaap, Gyc89Db, Gycalpha99B, Pka-C2, Gycbeta100B, Pka-R2, Pka-C1, Gyc88E, Gyc89Da, Gyc32E, CG42514, CG32301, CG32305, CG42637, Gyc76C, Pka-R1, Ac76E, Pde6, Ac78C, Pde9, Ac13E, dnc
PKA activation, and cAMP biosynthetic process: ACXD, Ras64B, rut, amn, Galphaf, ACXB, pkaap, Pka-C2, Pka-R2, Pka-C1, CG42514, CG32301, CG32305, Pka-R1, Ac76E, Ac78C, Ac13E, dnc
DARPP-32 events, and cAMP biosynthetic process: ACXD, Ras64B, rut, amn, ACXB, pkaap, Pka-C2, Pka-R2, Pka-C1, CG32301, CG32305, Pka-R1, dnc
GPER1 signaling: pkaap, Pka-C2, Pka-R2, Pka-C1, Pka-R1
Conditioned taste aversion, and Response to pain: ACXD, rut, amn, CG32301, dnc
Adenylate cyclase activating pathway: Galphaf, CG42514, Ac76E, Ac78C, Ac13E
cGMP metabolic process: Pkg21D, CG4839, Gyc89Db, Gycalpha99B, Gycbeta100B, Gyc88E, Gyc89Da, Gyc32E, CG42637, Gyc76C, Pde6, Pde9
Heme NO-binding: Gyc89Db, Gycalpha99B, Gycbeta100B, Gyc88E, Gyc89Da
